One subsystem of EMBL GEMs Eubacterium xylanophilum ATCC 35991, a genome-scale metabolic model of Eubacterium xylanophilum ATCC 35991: 3 reactions and 2 genes.
The model file names no subsystems; reactions are grouped by the subsystem or pathway that their identifiers have in BiGG, VMH, KEGG or MetaCyc, so a group may be only a fragment of its pathway.

- L-Lactate + Ubiquinone-8 -> Pyruvate + Ubiquinol-8 in the cytosol. L-Lactate dehydrogenase (ubiquinone) (EC 1.1.2.3), encoded by WP_051437851.1.
- L-Lactate + Menaquinone 8 -> Menaquinol 8 + Pyruvate in the cytosol. L-Lactate dehydrogenase (menaquinone) (EC 1.1.2.3), encoded by WP_051437851.1.
- H+ + Nicotinamide adenine dinucleotide phosphate - reduced + Oxidized thioredoxin -> Nicotinamide adenine dinucleotide phosphate + Reduced thioredoxin in the cytosol. Thioredoxin reductase (NADPH) (EC 1.8.1.9), encoded by WP_026834735.1.

Subsystem: Oxidative Phosphorylation